A KEGG organism pathway
Organism: Aeromicrobium sp. A1-2 (Prokaryotes > Bacteria > Actinomycetota > Aeromicrobium)
The steps and any description are KEGG's general ones. This genome's genes are matched to them by orthology.

## Reactions
  Dolichyl phosphate D-mannose + [Protein]-L-serine <=> Dolichyl phosphate + G13027 (R07620, EC 2.4.1.109). Catalysed by dolichyl-phosphate-mannose-protein mannosyltransferase: C6I20_12205.

This pathway is Other types of O-glycan biosynthesis - Aeromicrobium sp. A1-2.
KEGG pathway aeb00514
Class: Metabolism > Glycan biosynthesis and metabolism

O-linked glycosylation is the attachment of monosaccharides to the hydroxyl groups of amino acids, mostly serine and threonine, and is found in eukaryotes, archaea and bacteria. O-glycans exhibit diverse types of modifications where the innermost monosaccharide is N-acetylgalactosamine (map00512), mannose in mammals (map00515), and others (this map) including N-acetylglucosamine, fucose, glucose, galactose, mannose in yeast and arabinose in plants.
